A KEGG organism pathway
Organism: Candidatus Paracaedimonas acanthamoebae (Prokaryotes > Bacteria > Alphaproteobacteria > Paracaedimonas)
Projected from a reference pathway through KEGG orthologs, so not all of it need apply to this organism.

[Reactions]
  Cyclohexane-1-carboxylate => trans-4-Hydroxycyclohexanecarboxylate. Cyclohexane-1-carboxylate + 2 Reduced ferredoxin + Oxygen + 2 H+ <=> trans-4-Hydroxycyclohexanecarboxylate + 2 Oxidized ferredoxin + H2O (R13327, EC 1.14.15.40). Catalysed by ferredoxin, 2Fe-2S: IM40_01210.
  3-Oxoadipyl-CoA => Succinyl-CoA + Acetyl-CoA. Succinyl-CoA + Acetyl-CoA <=> CoA + 3-Oxoadipyl-CoA (R00829, EC 2.3.1.16). Catalysed by acetyl-CoA acyltransferase: IM40_00475.
  3-Hydroxypimeloyl-CoA => 3-Oxopimeloyl-CoA. 3-Hydroxypimeloyl-CoA + NAD+ <=> 3-Oxopimeloyl-CoA + NADH + H+ (R05305, EC 1.1.1.35). Catalysed by 3-hydroxyacyl-CoA dehydrogenase: IM40_00480.
  3-Oxopimeloyl-CoA => Glutaryl-CoA. 3-Oxopimeloyl-CoA + CoA <=> Glutaryl-CoA + Acetyl-CoA (R05586, EC 2.3.1.16). Catalysed by acetyl-CoA acyltransferase: IM40_00475.
  Acetoacetyl-CoA => Acetyl-CoA. 2 Acetyl-CoA <=> CoA + Acetoacetyl-CoA (R00238, EC 2.3.1.16, 2.3.1.9). Catalysed by acetyl-CoA C-acetyltransferase: IM40_05760; acetyl-CoA acyltransferase: IM40_00475.

This pathway is Benzoate degradation - Candidatus Paracaedimonas acanthamoebae.
KEGG pathway caq00362
Class: Metabolism > Xenobiotics biodegradation and metabolism
